NADH dehydrogenase in Histophilus somni 2336

Genome GCF_000019405.1 (Gammaproteobacteria); 1 of 15 orthologous groups present.

- NuoI, Formate hydrogenlyase subunit 6/NADH:ubiquinone oxidoreductase 23 kD subunit (chain I) (COG1143; EC 7.1.1.2): HSM_RS02505 (WP_012341330.1, 250 aa)
Not found in this genome: NuoB (COG0377), NuoD (COG0649), NuoK (COG0713), NuoA (COG0838), NuoJ (COG0839), NuoC (COG0852), NuoH (COG1005), NuoN (COG1007), NuoM (COG1008), NuoL (COG1009), NuoG (COG1034), NuoF (COG1894), NuoE (COG1905), NDUFA12 (COG3761)
